A KEGG organism pathway
Organism: Metabacillus sediminis (Prokaryotes > Bacteria > Bacilli > Metabacillus)
Projected from a reference pathway through KEGG orthologs, so not all of it need apply to this organism.
Only part of this genome's gene assignments is listed here.

Reaction sequence 1 (genes listed for only part of it):
1) L-Aspartate => 4-Phospho-L-aspartate. Reaction R00480.
2) 4-Phospho-L-aspartate => L-Aspartate 4-semialdehyde. L-Aspartate 4-semialdehyde + Orthophosphate + NADP+ <=> 4-Phospho-L-aspartate + NADPH + H+ (R02291, EC 1.2.1.11). Catalysed by aspartate-semialdehyde dehydrogenase: asd (WCV65_10170).
3) L-Aspartate 4-semialdehyde => (2S,4S)-4-Hydroxy-2,3,4,5-tetrahydrodipicolinate. L-Aspartate 4-semialdehyde + Pyruvate <=> (2S,4S)-4-Hydroxy-2,3,4,5-tetrahydrodipicolinate + H2O (R10147, EC 4.3.3.7). Catalysed by 4-hydroxy-tetrahydrodipicolinate synthase: hpaI (WCV65_07070), dapA (WCV65_10180).
4) (2S,4S)-4-Hydroxy-2,3,4,5-tetrahydrodipicolinate => 2,3,4,5-Tetrahydrodipicolinate. 2,3,4,5-Tetrahydrodipicolinate + NAD+ + H2O <=> (2S,4S)-4-Hydroxy-2,3,4,5-tetrahydrodipicolinate + NADH + H+ (R04198, EC 1.17.1.8). Catalysed by 4-hydroxy-tetrahydrodipicolinate reductase: dapB (WCV65_12055). Alternatively: 2,3,4,5-Tetrahydrodipicolinate + NADP+ + H2O <=> (2S,4S)-4-Hydroxy-2,3,4,5-tetrahydrodipicolinate + NADPH + H+ (R04199, EC 1.17.1.8). Catalysed by 4-hydroxy-tetrahydrodipicolinate reductase: dapB.
5) 2,3,4,5-Tetrahydrodipicolinate => N-Acetyl-L-2-amino-6-oxopimelate. 2,3,4,5-Tetrahydrodipicolinate + Acetyl-CoA + H2O <=> N-Acetyl-L-2-amino-6-oxopimelate + CoA (R04364, EC 2.3.1.89). Catalysed by tetrahydrodipicolinate N-acetyltransferase: dapD (WCV65_08255).
6) N-Acetyl-L-2-amino-6-oxopimelate => N6-Acetyl-LL-2,6-diaminoheptanedioate. Reaction R04467.
7) N6-Acetyl-LL-2,6-diaminoheptanedioate <=> LL-2,6-Diaminoheptanedioate. Reaction R02733.
8) LL-2,6-Diaminoheptanedioate <=> meso-2,6-Diaminoheptanedioate (R02735, EC 5.1.1.7). Catalysed by diaminopimelate epimerase: dapF (WCV65_17315).
9) meso-2,6-Diaminoheptanedioate => L-Lysine. meso-2,6-Diaminoheptanedioate <=> L-Lysine + CO2 (R00451, EC 4.1.1.20). Catalysed by diaminopimelate decarboxylase: lysA (WCV65_12535).

Reaction sequence 2 (genes listed for only part of it):
1) L-Aspartate => 4-Phospho-L-aspartate. Reaction R00480.
2) 4-Phospho-L-aspartate => L-Aspartate 4-semialdehyde. Reaction R02291 (asd), as in step 2 of reaction sequence 1.
3) L-Aspartate 4-semialdehyde => (2S,4S)-4-Hydroxy-2,3,4,5-tetrahydrodipicolinate. Reaction R10147 (hpaI, dapA), as in step 3 of reaction sequence 1.
4) (2S,4S)-4-Hydroxy-2,3,4,5-tetrahydrodipicolinate => 2,3,4,5-Tetrahydrodipicolinate. Reaction R04198 (dapB), as in step 4 of reaction sequence 1. Alternatively: Reaction R04199 (dapB), as in step 4 of reaction sequence 1.
5) 2,3,4,5-Tetrahydrodipicolinate => N-Succinyl-2-L-amino-6-oxoheptanedioate. Reaction R04365.
6) N-Succinyl-2-L-amino-6-oxoheptanedioate <=> N-Succinyl-LL-2,6-diaminoheptanedioate. N-Succinyl-LL-2,6-diaminoheptanedioate + 2-Oxoglutarate <=> N-Succinyl-2-L-amino-6-oxoheptanedioate + L-Glutamate (R04475, EC 2.6.1.17). Catalysed by acetylornithine/N-succinyldiaminopimelate aminotransferase: WCV65_06615.
7) N-Succinyl-LL-2,6-diaminoheptanedioate => LL-2,6-Diaminoheptanedioate. N-Succinyl-LL-2,6-diaminoheptanedioate + H2O <=> Succinate + LL-2,6-Diaminoheptanedioate (R02734, EC 3.5.1.18). Catalysed by succinyl-diaminopimelate desuccinylase: pepV (WCV65_15660).
8) LL-2,6-Diaminoheptanedioate <=> meso-2,6-Diaminoheptanedioate. Reaction R02735 (dapF), as in step 8 of reaction sequence 1.
9) meso-2,6-Diaminoheptanedioate => L-Lysine. Reaction R00451 (lysA), as in step 9 of reaction sequence 1.

Further reactions:
  meso-2,6-Diaminoheptanedioate => UDP-N-acetylmuramoyl-L-alanyl-gamma-D-glutamyl-meso-2,6-diaminopimelate. ATP + UDP-N-acetylmuramoyl-L-alanyl-D-glutamate + meso-2,6-Diaminoheptanedioate <=> ADP + Orthophosphate + UDP-N-acetylmuramoyl-L-alanyl-gamma-D-glutamyl-meso-2,6-diaminopimelate (R02788, EC 6.3.2.13). Catalysed by UDP-N-acetylmuramoyl-L-alanyl-D-glutamate--2,6-diaminopimelate ligase: WCV65_09345.
  UDP-N-acetylmuramoyl-L-alanyl-gamma-D-glutamyl-meso-2,6-diaminopimelate => UDP-N-acetylmuramoyl-L-alanyl-D-glutamyl-6-carboxy-L-lysyl-D-alanyl-D-alanine. ATP + UDP-N-acetylmuramoyl-L-alanyl-gamma-D-glutamyl-meso-2,6-diaminopimelate + D-Alanyl-D-alanine <=> ADP + Orthophosphate + UDP-N-acetylmuramoyl-L-alanyl-D-glutamyl-6-carboxy-L-lysyl-D-alanyl-D-alanine (R04617, EC 6.3.2.10). Catalysed by UDP-N-acetylmuramoyl-tripeptide--D-alanyl-D-alanine ligase: murF (WCV65_01505).

Name of this pathway: Lysine biosynthesis - Metabacillus sediminis
KEGG pathway msee00300
Class: Metabolism > Amino acid metabolism

Modules complete in this genome:
  Lysine biosynthesis, acetyl-DAP pathway, aspartate => lysine (M00525)
